MapMan bin: DNA damage response > nucleotide excision repair (NER) > global genome nucleotide excision repair (GG-NER) > multifunctional centrin (CEN1/2)
Species: Setaria viridis
Database: MapMan bin assignment (PLAZA 5.0)
Identifier: 14.6.1.1
Parent bin: DNA damage response > nucleotide excision repair (NER) > global genome nucleotide excision repair (GG-NER)

Genes assigned to this bin (2):
- LOC117839158 (probable calcium-binding protein CML8)
- LOC117845594 (probable calcium-binding protein CML13)
